Starch and sucrose metabolism in Streptomyces noursei ATCC 11455
Subsystem of EMBL GEMs Streptomyces noursei ATCC 11455, a genome-scale metabolic model of Streptomyces noursei ATCC 11455. It holds 3 reactions and 3 genes.
The model file names no subsystems; reactions are grouped by the subsystem or pathway that their identifiers have in BiGG, VMH, KEGG or MetaCyc, so a group may be only a fragment of its pathway.

1. Beta-glucosidase (BGLA), EC 3.2.1.74
   H2O + Cellobiose => 2 D-Glucose  (cytosol)
   Genes: WP_079142906.1

2. Maltose 6  phosphate glucosidase (MAL6PG), EC 3.2.1.122
   H2O + Maltose 6'-phosphate => D-Glucose 6-phosphate + D-Glucose  (cytosol)
   Genes: WP_067351721.1

3. Alpha glucosidase (MALT), EC 3.2.1.20
   H2O + Maltose => 2 D-Glucose  (cytosol)
   Genes: WP_067352367.1

Genes: WP_079142906.1, WP_067351721.1, WP_067352367.1